# Phytohormone action > jasmonic acid > conjugation and degradation > jasmonoyl-amino acid carboxylase

Organism: Capsicum annuum
Source: MapMan bin assignment (PLAZA 5.0)

Genes assigned to this bin (3):
- CAN.G1039.5
- CAN.G730.43
- CAN.G919.16

Identifier: 11.7.3.3
Parent bin: Phytohormone action > jasmonic acid > conjugation and degradation
